Riboflavin biosynthesis in Dickeya parazeae Ech586

Class: Cofactor biosynthesis. Proteins placed by automatic annotation (unreviewed entries).

Sub-pathway: 2-hydroxy-3-oxobutyl phosphate from D-ribulose 5-phosphate
Step 1 of 1: 3,4-dihydroxy-2-butanone-4-phosphate synthase (EC 4.1.99.12). Genes: ribB (Dd586_0823, D2BT74)
  D-ribulose 5-phosphate = (2S)-2-hydroxy-3-oxobutyl phosphate + formate + H(+) [RHEA:18457]

Sub-pathway: 5-amino-6-(D-ribitylamino)uracil from GTP
Step 1 of 4: GTP cyclohydrolase II (EC 3.5.4.25). Genes: ribA (Dd586_1683, D2BXU5)
  GTP + 4 H2O = 2,5-diamino-6-hydroxy-4-(5-phosphoribosylamino)-pyrimidine + formate + 2 phosphate + 3 H(+) [RHEA:23704]
Step 2 of 4: diaminohydroxyphosphoribosylaminopyrimidine deaminase (EC 3.5.4.26); 5-amino-6-(5-phosphoribosylamino)uracil reductase (EC 1.1.1.193). Genes: Dd586_1010 (D2BU43)
  2,5-diamino-6-hydroxy-4-(5-phosphoribosylamino)-pyrimidine + H2O + H(+) = 5-amino-6-(5-phospho-D-ribosylamino)uracil + NH4(+) [RHEA:21868]
  5-amino-6-(5-phospho-D-ribitylamino)uracil + NADP(+) = 5-amino-6-(5-phospho-D-ribosylamino)uracil + NADPH + H(+) [RHEA:17845]

Sub-pathway: riboflavin from 2-hydroxy-3-oxobutyl phosphate and 5-amino-6-(D-ribitylamino)uracil
Step 1 of 2: 6,7-dimethyl-8-ribityllumazine synthase (EC 2.5.1.78). Genes: ribH (Dd586_1011, D2BU44)
  (2S)-2-hydroxy-3-oxobutyl phosphate + 5-amino-6-(D-ribitylamino)uracil = 6,7-dimethyl-8-(1-D-ribityl)lumazine + phosphate + 2 H2O + H(+) [RHEA:26152]
Step 2 of 2: riboflavin synthase (EC 2.5.1.9). Genes: Dd586_1665 (D2BXS7)
  2 6,7-dimethyl-8-(1-D-ribityl)lumazine + H(+) = 5-amino-6-(D-ribitylamino)uracil + riboflavin [RHEA:20772]
